NAD(+) biosynthesis in Phormidium nigroviride PCC 7112

Class: Cofactor biosynthesis. Proteins placed by automatic annotation (unreviewed entries).

Sub-pathway: iminoaspartate from L-aspartate (oxidase route)
Step 1 of 1: L-aspartate oxidase (EC 1.4.3.16). Genes: Osc7112_4739 (K9VP96)
  L-aspartate + O2 = iminosuccinate + H2O2 [RHEA:25876]

Sub-pathway: nicotinate D-ribonucleotide from nicotinate
Step 1 of 1: nicotinate phosphoribosyltransferase (EC 6.3.4.21). Genes: Osc7112_5978 (K9VRQ5)
  5-phospho-alpha-D-ribose 1-diphosphate + nicotinate + ATP + H2O = nicotinate beta-D-ribonucleotide + ADP + phosphate + diphosphate [RHEA:36163]

Sub-pathway: quinolinate from iminoaspartate
Step 1 of 1: quinolinate synthase (EC 2.5.1.72). Genes: nadA (Osc7112_0765, K9VD02)
  iminosuccinate + dihydroxyacetone phosphate = quinolinate + phosphate + 2 H2O + H(+) [RHEA:25888]

Sub-pathway: nicotinate D-ribonucleotide from quinolinate
Step 1 of 1: nicotinate-nucleotide diphosphorylase (carboxylating) (EC 2.4.2.19). Genes: Osc7112_3279 (K9VJJ0)
  nicotinate beta-D-ribonucleotide + CO2 + diphosphate = quinolinate + 5-phospho-alpha-D-ribose 1-diphosphate + 2 H(+) [RHEA:12733]

Sub-pathway: deamido-NAD(+) from nicotinate D-ribonucleotide
Step 1 of 1: nicotinate-nucleotide adenylyltransferase (EC 2.7.7.18). Genes: nadD (Osc7112_4897, K9VPM1), Osc7112_5977 (K9VQG0)
  nicotinate beta-D-ribonucleotide + ATP + H(+) = deamido-NAD(+) + diphosphate [RHEA:22860]

Sub-pathway: NAD(+) from deamido-NAD(+) (L-Gln route)
Step 1 of 1: NAD(+) synthase (glutamine-hydrolyzing) (EC 6.3.5.1). Genes: nadE (Osc7112_5974, K9VQ04)
  deamido-NAD(+) + L-glutamine + ATP + H2O = L-glutamate + AMP + diphosphate + NAD(+) + H(+) [RHEA:24384]
